Pathway: Peptidoglycan biosynthesis - Bulleidia sp. zg-1006
KEGG pathway bull00550
Organism: Bulleidia sp. zg-1006 (Prokaryotes > Bacteria > other Bacillota > Bulleidia)
Derived from the reference map by orthology, which does not show that the pathway is active here.
Class: Metabolism > Glycan biosynthesis and metabolism

## Reactions
- UDP-N-acetyl-alpha-D-glucosamine => UDP-N-acetyl-3-(1-carboxyvinyl)-D-glucosamine. Phosphoenolpyruvate + UDP-N-acetyl-alpha-D-glucosamine <=> UDP-N-acetyl-3-(1-carboxyvinyl)-D-glucosamine + Orthophosphate (R00660, EC 2.5.1.7). Catalysed by UDP-N-acetylglucosamine 1-carboxyvinyltransferase: JOS54_01375.
- UDP-N-acetyl-3-(1-carboxyvinyl)-D-glucosamine => UDP-N-acetylmuramate. UDP-N-acetylmuramate + NAD+ <=> UDP-N-acetyl-3-(1-carboxyvinyl)-D-glucosamine + NADH + H+ (R03191, EC 1.3.1.98). Catalysed by UDP-N-acetylmuramate dehydrogenase: murB (JOS54_03595).
- UDP-N-acetylmuramate => UDP-N-acetylmuramoyl-L-alanine. ATP + UDP-N-acetylmuramate + L-Alanine <=> ADP + Orthophosphate + UDP-N-acetylmuramoyl-L-alanine (R03193, EC 6.3.2.8). Catalysed by UDP-N-acetylmuramate--alanine ligase: murC (JOS54_02770).
- UDP-N-acetylmuramoyl-L-alanyl-gamma-D-glutamyl-L-lysine + D-Alanyl-D-alanine => UDPMurNAc(oyl-L-Ala-D-gamma-Glu-L-Lys-D-Ala-D-Ala). ATP + UDP-N-acetylmuramoyl-L-alanyl-gamma-D-glutamyl-L-lysine + D-Alanyl-D-alanine <=> ADP + Orthophosphate + UDPMurNAc(oyl-L-Ala-D-gamma-Glu-L-Lys-D-Ala-D-Ala) (R04573, EC 6.3.2.10). Catalysed by UDP-N-acetylmuramoyl-tripeptide--D-alanyl-D-alanine ligase: JOS54_05725.
- UDPMurNAc(oyl-L-Ala-D-gamma-Glu-L-Lys-D-Ala-D-Ala) + di-trans,poly-cis-Undecaprenyl phosphate => MurAc(oyl-L-Ala-D-gamma-Glu-L-Lys-D-Ala-D-Ala)-diphospho-undecaprenol. UDPMurNAc(oyl-L-Ala-D-gamma-Glu-L-Lys-D-Ala-D-Ala) + di-trans,poly-cis-Undecaprenyl phosphate <=> UMP + MurAc(oyl-L-Ala-D-gamma-Glu-L-Lys-D-Ala-D-Ala)-diphospho-undecaprenol (R05629, EC 2.7.8.13). Catalysed by phospho-N-acetylmuramoyl-pentapeptide-transferase: mraY (JOS54_04645).
- MurAc(oyl-L-Ala-D-gamma-Glu-L-Lys-D-Ala-D-Ala)-diphospho-undecaprenol => Undecaprenyl-diphospho-N-acetylmuramoyl-(N-acetylglucosamine)-L-alanyl-gamma-D-glutamyl-L-lysyl-D-alanyl-D-alanine. MurAc(oyl-L-Ala-D-gamma-Glu-L-Lys-D-Ala-D-Ala)-diphospho-undecaprenol + UDP-N-acetyl-alpha-D-glucosamine <=> Undecaprenyl-diphospho-N-acetylmuramoyl-(N-acetylglucosamine)-L-alanyl-gamma-D-glutamyl-L-lysyl-D-alanyl-D-alanine + UDP (R05662, EC 2.4.1.227). Catalysed by UDP-N-acetylglucosamine--N-acetylmuramyl-(pentapeptide) pyrophosphoryl-undecaprenol N-acetylglucosamine transferase: JOS54_03600.
- Undecaprenyl-diphospho-N-acetylmuramoyl-(N-acetylglucosamine)-L-alanyl-gamma-D-glutamyl-L-lysyl-D-alanyl-D-alanine => Undecaprenyl-diphospho-N-acetylmuramoyl-(N-acetylglucosamine)-L-alanyl-D-isoglutaminyl-L-lysyl-D-alanyl-D-alanine. ATP + Undecaprenyl-diphospho-N-acetylmuramoyl-(N-acetylglucosamine)-L-alanyl-gamma-D-glutamyl-L-lysyl-D-alanyl-D-alanine + Ammonia <=> ADP + Orthophosphate + Undecaprenyl-diphospho-N-acetylmuramoyl-(N-acetylglucosamine)-L-alanyl-D-isoglutaminyl-L-lysyl-D-alanyl-D-alanine (R05030, EC 6.3.5.13). Catalysed by lipid II isoglutaminyl synthase (glutamine-hydrolysing): JOS54_04485; lipid II isoglutaminyl synthase (glutamine-hydrolysing): JOS54_04490.
- Undecaprenyl-diphospho-N-acetylmuramoyl-(N-acetylglucosamine)-L-alanyl-gamma-D-glutamyl-L-lysyl-D-alanyl-D-alanine => Undecaprenyl-diphospho-N-acetylmuramoyl-(N-acetylglucosamine)-L-alanyl-gamma-D-glutamyl-L-lysyl-(L-alanyl)-D-alanyl-D-alanine. L-Alanyl-tRNA + Undecaprenyl-diphospho-N-acetylmuramoyl-(N-acetylglucosamine)-L-alanyl-gamma-D-glutamyl-L-lysyl-D-alanyl-D-alanine <=> tRNA(Ala) + Undecaprenyl-diphospho-N-acetylmuramoyl-(N-acetylglucosamine)-L-alanyl-gamma-D-glutamyl-L-lysyl-(L-alanyl)-D-alanyl-D-alanine (R08779, EC 2.3.2.10). Catalysed by serine/alanine adding enzyme: JOS54_03215.
- UDP-N-acetylmuramoyl-L-alanyl-D-glutamate => UDP-N-acetylmuramoyl-L-alanyl-gamma-D-glutamyl-meso-2,6-diaminopimelate. ATP + UDP-N-acetylmuramoyl-L-alanyl-D-glutamate + meso-2,6-Diaminoheptanedioate <=> ADP + Orthophosphate + UDP-N-acetylmuramoyl-L-alanyl-gamma-D-glutamyl-meso-2,6-diaminopimelate (R02788, EC 6.3.2.13). Catalysed by UDP-N-acetylmuramoyl-L-alanyl-D-glutamate--2,6-diaminopimelate ligase: JOS54_02070, JOS54_04230.
- UDP-N-acetylmuramoyl-L-alanyl-gamma-D-glutamyl-meso-2,6-diaminopimelate + D-Alanyl-D-alanine => UDP-N-acetylmuramoyl-L-alanyl-D-glutamyl-6-carboxy-L-lysyl-D-alanyl-D-alanine. ATP + UDP-N-acetylmuramoyl-L-alanyl-gamma-D-glutamyl-meso-2,6-diaminopimelate + D-Alanyl-D-alanine <=> ADP + Orthophosphate + UDP-N-acetylmuramoyl-L-alanyl-D-glutamyl-6-carboxy-L-lysyl-D-alanyl-D-alanine (R04617, EC 6.3.2.10). Catalysed by UDP-N-acetylmuramoyl-tripeptide--D-alanyl-D-alanine ligase: JOS54_05725.
- UDP-N-acetylmuramoyl-L-alanyl-D-glutamyl-6-carboxy-L-lysyl-D-alanyl-D-alanine + di-trans,poly-cis-Undecaprenyl phosphate => Undecaprenyl-diphospho-N-acetylmuramoyl-L-alanyl-D-glutamyl-meso-2,6-diaminopimeloyl-D-alanyl-D-alanine. UDP-N-acetylmuramoyl-L-alanyl-D-glutamyl-6-carboxy-L-lysyl-D-alanyl-D-alanine + di-trans,poly-cis-Undecaprenyl phosphate <=> UMP + Undecaprenyl-diphospho-N-acetylmuramoyl-L-alanyl-D-glutamyl-meso-2,6-diaminopimeloyl-D-alanyl-D-alanine (R05630, EC 2.7.8.13). Catalysed by phospho-N-acetylmuramoyl-pentapeptide-transferase: mraY.
- Undecaprenyl-diphospho-N-acetylmuramoyl-L-alanyl-D-glutamyl-meso-2,6-diaminopimeloyl-D-alanyl-D-alanine => Undecaprenyl-diphospho-N-acetylmuramoyl-(N-acetylglucosamine)-L-alanyl-D-glutamyl-meso-2,6-diaminopimeloyl-D-alanyl-D-alanine. Undecaprenyl-diphospho-N-acetylmuramoyl-L-alanyl-D-glutamyl-meso-2,6-diaminopimeloyl-D-alanyl-D-alanine + UDP-N-acetyl-alpha-D-glucosamine <=> Undecaprenyl-diphospho-N-acetylmuramoyl-(N-acetylglucosamine)-L-alanyl-D-glutamyl-meso-2,6-diaminopimeloyl-D-alanyl-D-alanine + UDP (R05032, EC 2.4.1.227). Catalysed by UDP-N-acetylglucosamine--N-acetylmuramyl-(pentapeptide) pyrophosphoryl-undecaprenol N-acetylglucosamine transferase: JOS54_03600.
- UDP-N-acetylmuramoyl-L-alanine => UDP-N-acetyl-alpha-D-muramoyl-L-alanyl-L-glutamate. ATP + UDP-N-acetylmuramoyl-L-alanine + L-Glutamate <=> ADP + Orthophosphate + UDP-N-acetyl-alpha-D-muramoyl-L-alanyl-L-glutamate (R12272, EC 6.3.2.53). Catalysed by UDP-N-acetylmuramoyl-L-alanine---L-glutamate ligase: murD (JOS54_04620).
- UDP-N-acetyl-3-(1-carboxyvinyl)-D-glucosamine => UDP-N-acetylmuramate. UDP-N-acetylmuramate + NADP+ <=> UDP-N-acetyl-3-(1-carboxyvinyl)-D-glucosamine + NADPH + H+ (R03192, EC 1.3.1.98). Catalysed by UDP-N-acetylmuramate dehydrogenase: murB.
- D-Alanine <=> D-Alanyl-D-alanine. ATP + 2 D-Alanine <=> ADP + Orthophosphate + D-Alanyl-D-alanine (R01150, EC 6.3.2.4). Catalysed by D-alanine-D-alanine ligase: JOS54_05015.
- trans,trans-Farnesyl diphosphate => di-trans,poly-cis-Undecaprenyl diphosphate. trans,trans-Farnesyl diphosphate + 8 Isopentenyl diphosphate <=> di-trans,poly-cis-Undecaprenyl diphosphate + 8 Diphosphate (R06447, EC 2.5.1.31). Catalysed by undecaprenyl diphosphate synthase: uppS (JOS54_02250).
- di-trans,poly-cis-Undecaprenyl diphosphate => di-trans,poly-cis-Undecaprenyl phosphate. di-trans,poly-cis-Undecaprenyl diphosphate + H2O <=> di-trans,poly-cis-Undecaprenyl phosphate + Orthophosphate (R05627, EC 3.6.1.27). Catalysed by undecaprenyl-diphosphatase: JOS54_06720; undecaprenyl-diphosphatase: JOS54_01685, JOS54_01815.

## Other genes on the map
- JOS54_02040: penicillin-binding protein [K05366; EC 2.4.99.28, 3.4.16.4]
- JOS54_03850: penicillin-binding protein [K05366; EC 2.4.99.28, 3.4.16.4]
- JOS54_04650: penicillin-binding protein [K08724]
- JOS54_01860: hypothetical protein [K05364]
- JOS54_06780: D-alanyl-D-alanine carboxypeptidase [K07258; EC 3.4.16.4]
- JOS54_03485: serine hydrolase [K07258; EC 3.4.16.4]
- JOS54_06315: M15 family metallopeptidase [K07260; EC 3.4.17.14]
- JOS54_07760: M15 family metallopeptidase [K07260; EC 3.4.17.14]
- JOS54_07830: M15 family metallopeptidase [K07260; EC 3.4.17.14]
- JOS54_01230: M15 family metallopeptidase [K07260; EC 3.4.17.14]
